Cobalamine/B12 biosynthesis in Kineococcus radiotolerans SRS30216 ATCC BAA-149

Genome GCF_000017305.1 (Actinomycetota); 3 of 24 orthologous groups present.

- CysG, Uroporphyrinogen-III C-methyltransferase (COG0007; EC 2.1.1.107): KRAD_RS04445 (WP_012084328.1, 421 aa), KRAD_RS08035 (WP_083782232.1, 604 aa)
- SirB, Sirohydrochlorin ferrochelatase (COG2138; EC 4.99.1.3): KRAD_RS04455 (WP_012084331.1, 275 aa)
- CobT, NaMN:DMB phosphoribosyltransferase (COG2038; EC 2.4.2.21): KRAD_RS17625 (WP_012087004.1, 405 aa)
Not found in this genome: CobF (COG2243), CobJ (COG1010), CobM (COG2875), CobK (COG2099), CobL (COG2241), CobL (COG2242), CobH (COG2082), CobB (COG1797), CobN (COG1429), CobT2 (COG4547), BtuR (COG2109), PduO (COG2096), CobQ (COG1492), CbiB (COG1270), CobY (COG2266), CobU (COG2087), CobS (COG0368), CbiK (COG4822), CbiG (COG2073), CbiD (COG1903), CbiZ (COG1865)
